Organism: Kribbella antibiotica. Proteins placed by automatic annotation (unreviewed entries).

Sub-pathway: IMP from hypoxanthine
Step 1 of 1: hypoxanthine phosphoribosyltransferase (EC 2.4.2.8). Genes: hpt (E1263_01575, A0A4R4ZXD7)
  GMP + diphosphate = guanine + 5-phospho-alpha-D-ribose 1-diphosphate [RHEA:25424]
  IMP + diphosphate = hypoxanthine + 5-phospho-alpha-D-ribose 1-diphosphate [RHEA:17973]

Pathway: IMP biosynthesis via salvage pathway (purine metabolism) in Kribbella antibiotica.
